L-threonine biosynthesis in Actinomadura rudentiformis

Class: Amino-acid biosynthesis. Proteins placed by automatic annotation (unreviewed entries).

Sub-pathway: L-threonine from L-aspartate
Step 1 of 5: aspartate kinase (EC 2.7.2.4). Genes: F8566_43765 (A0A6H9Y946)
  L-aspartate + ATP = 4-phospho-L-aspartate + ADP [RHEA:23776]
Step 2 of 5: aspartate-semialdehyde dehydrogenase (EC 1.2.1.11). Genes: asd (F8566_43770, A0A6H9YG48), asd (F8566_17745, A0A6H9Z315)
  L-aspartate 4-semialdehyde + phosphate + NADP(+) = 4-phospho-L-aspartate + NADPH + H(+) [RHEA:24284]
Step 3 of 5: homoserine dehydrogenase (EC 1.1.1.3). Genes: F8566_24720 (A0A6H9YXJ9)
  L-homoserine + NAD(+) = L-aspartate 4-semialdehyde + NADH + H(+) [RHEA:15757]
  L-homoserine + NADP(+) = L-aspartate 4-semialdehyde + NADPH + H(+) [RHEA:15761]
Step 4 of 5: homoserine kinase (EC 2.7.1.39). Genes: thrB (F8566_24730, A0A6H9YW02)
  L-homoserine + ATP = O-phospho-L-homoserine + ADP + H(+) [RHEA:13985]
Step 5 of 5: threonine synthase (EC 4.2.3.1). Genes: F8566_24725 (A0A6H9YK15)
  O-phospho-L-homoserine + H2O = L-threonine + phosphate [RHEA:10840]
